One subsystem of AGORA2 Laribacter hongkongensis HLHK9, a genome-scale metabolic model of Laribacter hongkongensis HLHK9, version 2.01: 131 reactions and 109 genes.
Reactions are grouped by the subsystem they have in other AGORA2 strains.

1. Demand for ATP, Cytosolic
   ATP + H2O → ADP + H+ + phosphate  (cytoplasm)

2. DNA replication
   → DNA replication  (cytoplasm)
   Genes: 557598.5.peg.1723 and 557598.5.peg.3038 and (557598.5.peg.451 or 557598.5.peg.1439 or 557598.5.peg.2314) and 557598.5.peg.117 and 557598.5.peg.1308 and 557598.5.peg.2692 and (557598.5.peg.1411 or 557598.5.peg.1395) and 557598.5.peg.2054 and 557598.5.peg.2524 and 557598.5.peg.1968 and 557598.5.peg.590 and 557598.5.peg.2944 and 557598.5.peg.3036 and 557598.5.peg.924 and 557598.5.peg.65 and 557598.5.peg.3037 and 557598.5.peg.2638 and 557598.5.peg.2690 and 557598.5.peg.95

3. Protein biosynthesis
   → Protein biosynthesis  (cytoplasm)
   Genes: 557598.5.peg.2277 and 557598.5.peg.266 and 557598.5.peg.267 and 557598.5.peg.262 and 557598.5.peg.252 and 557598.5.peg.2528 and 557598.5.peg.1323 and 557598.5.peg.264 and 557598.5.peg.254 and 557598.5.peg.253 and 557598.5.peg.1324 and 557598.5.peg.2579 and (557598.5.peg.2502 or 557598.5.peg.1969) and 557598.5.peg.2574 and 557598.5.peg.2773 and 557598.5.peg.246 and 557598.5.peg.258 and 557598.5.peg.119 and 557598.5.peg.1941 and 557598.5.peg.449 and 557598.5.peg.274 and 557598.5.peg.2575 and 557598.5.peg.2869 and 557598.5.peg.591 and 557598.5.peg.826 and 557598.5.peg.269 and 557598.5.peg.2949 and 557598.5.peg.2295 and 557598.5.peg.2598 and 557598.5.peg.255 and 557598.5.peg.3035 and (557598.5.peg.2597 or 557598.5.peg.2596) and 557598.5.peg.241 and 557598.5.peg.528 and 557598.5.peg.2577 and 557598.5.peg.2576 and 557598.5.peg.558 and 557598.5.peg.2395 and 557598.5.peg.273 and 557598.5.peg.251 and 557598.5.peg.2987 and 557598.5.peg.727 and 557598.5.peg.2530 and 557598.5.peg.259 and 557598.5.peg.260 and 557598.5.peg.598 and 557598.5.peg.245 and 557598.5.peg.725 and 557598.5.peg.256 and 557598.5.peg.261 and 557598.5.peg.265 and 557598.5.peg.2868 and 557598.5.peg.268 and 557598.5.peg.668 and 557598.5.peg.1401 and 557598.5.peg.1737 and 557598.5.peg.1070 and 557598.5.peg.2870 and 557598.5.peg.240 and 557598.5.peg.263 and 557598.5.peg.1805 and 557598.5.peg.250 and 557598.5.peg.257 and 557598.5.peg.2340 and 557598.5.peg.729 and 557598.5.peg.275 and 557598.5.peg.2527 and 557598.5.peg.242 and 557598.5.peg.963 and 557598.5.peg.249 and 557598.5.peg.353 and 557598.5.peg.272 and 557598.5.peg.527 and 557598.5.peg.350 and 557598.5.peg.277 and 557598.5.peg.2774

4. RNA transcription
   → RNA transcription  (cytoplasm)
   Genes: 557598.5.peg.2153 and 557598.5.peg.452 and 557598.5.peg.3034 and 557598.5.peg.276 and 557598.5.peg.352 and 557598.5.peg.244 and 557598.5.peg.1381 and 557598.5.peg.243 and 557598.5.peg.1809

Boundary reactions, cytoplasm, leaves the system: 4-Hydroxy-benzyl alcohol; 5-deoxyribose; S-Adenosyl-4-methylthio-2-oxobutanoate; Biotin; cardiolipin (tetratetradecanoyl, n-C14:0); cardiolipin (tetrahexadecanoyl, n-C16:0); cardiolipin (tetraoctadecanoyl, n-C18:0); cardiolipin (12-methyl-tetradecanoyl, anteiso-C15); cardiolipin (14-methyl-hexadecanoyl, anteiso-C17); cardiolipin (12-methyl-tridecanoyl, iso-C14); cardiolipin (13-methyl-tetradecanoyl, iso-C15); cardiolipin (14-methyl-pentadecanoyl, iso-C16); cardiolipin (15-methyl-hexadecanoyl, iso-C17); 5-Deoxyadenosine; KDO(2)-lipid IV(A) with laurate; [ThiS protein].

Boundary reactions, extracellular, both ways: 1,5-Diaminopentane; 2-Demethylmenaquinone 8; Acetate; N-acetyl-D-glucosamine; Adenosine; Adenosylcobalamin; L-alanine; L-alanyl-L-aspartate; L-alanyl-L-glutamine; L-alanyl-L-glutamate; L-alanylglycine; L-alanyl-L-histidine; L-alanyl-L-leucine; L-alanyl-L-threonine; Arbutin; L-arginine; Arsenobetaine; L-aspartate; calcium(2+); Cob(I)alamin; Cob(II)alamin; Cadmium; L-cysteinylglycine; Choline; Chloride; Carbon dioxide; Co2+; Cu2+; Dimethyl sulfide; Dimethyl sulfoxide; 2-deoxy-D-ribose; Fe2+; Fe3+; D-Fructose; Fumarate; galactitol; D-Glucosamine; D-glucose; L-glutamine; L-glutamate; Glycyl-L-asparagine; Glycyl-L-aspartate; glycine betaine; Gly-Cys; Glycyl-L-glutamine; Glycyl-L-glutamate; Glycylleucine; Glycyl-L-methionine; Glycylphenylalanine; Glycylproline; Glycyl-L-tyrosine; proton; Water; Hexadecanoate (n-C16:0); Hg2+; Hypoxanthine; L-isoleucine; potassium; L-leucine; L-lysine; Maltose; D-Mannose; methanol; D-Methionine; L-methionine; L-methionyl-L-alanine; L-Methionine Sulfoxide; magnesium; Mn2+; D-Mannitol; Menaquinone 8; Sodium; Nicotinate; Ammonium; Nitrite; Nitrate; O2; octadecanoate (n-C18:0); Ornithine; oxalate(2-); Lead; L-phenylalanine; Protoheme; hydrogenphosphate; Pimelate; (R)-Pantothenate; Propionate; Diphosphate; L-proline; Putrescine; D-ribose; Salicin; D-glucitol; L-serine; sulfate; Spermidine; Succinate; Sucrose; Tetrathionate; Thiamin; Trehalose; thiosulfate(2-); tetradecanoate (n-C14:0); uracil; Urea; L-valine; Xanthine; Zinc.

Boundary reactions, cytoplasm, both ways: Produced biomass; Sulfur; Thiocarboxy-[ThiS protein].

Genes: 557598.5.peg.1723, 557598.5.peg.3038, 557598.5.peg.451, 557598.5.peg.1439, 557598.5.peg.2314, 557598.5.peg.117, 557598.5.peg.1308, 557598.5.peg.2692, 557598.5.peg.1411, 557598.5.peg.1395, 557598.5.peg.2054, 557598.5.peg.2524, 557598.5.peg.1968, 557598.5.peg.590, 557598.5.peg.2944, 557598.5.peg.3036, 557598.5.peg.924, 557598.5.peg.65, 557598.5.peg.3037, 557598.5.peg.2638, 557598.5.peg.2690, 557598.5.peg.95, 557598.5.peg.2277, 557598.5.peg.266, 557598.5.peg.267, 557598.5.peg.262, 557598.5.peg.252, 557598.5.peg.2528, 557598.5.peg.1323, 557598.5.peg.264, 557598.5.peg.254, 557598.5.peg.253, 557598.5.peg.1324, 557598.5.peg.2579, 557598.5.peg.2502, 557598.5.peg.1969, 557598.5.peg.2574, 557598.5.peg.2773, 557598.5.peg.246, 557598.5.peg.258, 557598.5.peg.119, 557598.5.peg.1941, 557598.5.peg.449, 557598.5.peg.274, 557598.5.peg.2575, 557598.5.peg.2869, 557598.5.peg.591, 557598.5.peg.826, 557598.5.peg.269, 557598.5.peg.2949, 557598.5.peg.2295, 557598.5.peg.2598, 557598.5.peg.255, 557598.5.peg.3035, 557598.5.peg.2597, 557598.5.peg.2596, 557598.5.peg.241, 557598.5.peg.528, 557598.5.peg.2577, 557598.5.peg.2576, 557598.5.peg.558, 557598.5.peg.2395, 557598.5.peg.273, 557598.5.peg.251, 557598.5.peg.2987, 557598.5.peg.727, 557598.5.peg.2530, 557598.5.peg.259, 557598.5.peg.260, 557598.5.peg.598, 557598.5.peg.245, 557598.5.peg.725, 557598.5.peg.256, 557598.5.peg.261, 557598.5.peg.265, 557598.5.peg.2868, 557598.5.peg.268, 557598.5.peg.668, 557598.5.peg.1401, 557598.5.peg.1737, 557598.5.peg.1070, 557598.5.peg.2870, 557598.5.peg.240, 557598.5.peg.263, 557598.5.peg.1805, 557598.5.peg.250, 557598.5.peg.257, 557598.5.peg.2340, 557598.5.peg.729, 557598.5.peg.275, 557598.5.peg.2527, 557598.5.peg.242, 557598.5.peg.963, 557598.5.peg.249, 557598.5.peg.353, 557598.5.peg.272, 557598.5.peg.527, 557598.5.peg.350, 557598.5.peg.277, 557598.5.peg.2774, 557598.5.peg.2153, 557598.5.peg.452, 557598.5.peg.3034, 557598.5.peg.276, 557598.5.peg.352, 557598.5.peg.244, 557598.5.peg.1381, 557598.5.peg.243, 557598.5.peg.1809

Subsystem: Exchange/demand reaction